Organism: Solilutibacter oculi. Proteins placed by automatic annotation (unreviewed entries).

Sub-pathway: GMP from XMP (L-Gln route)
Step 1 of 1: GMP synthase (glutamine-hydrolyzing) (EC 6.3.5.2). Genes: guaA (DCD74_04285, A0A344J8U2)
  XMP + L-glutamine + ATP + H2O = GMP + L-glutamate + AMP + diphosphate + 2 H(+) [RHEA:11680]

Pathway: GMP biosynthesis (purine metabolism) in Solilutibacter oculi.
